Purine salvage in Brochothrix thermosphacta BI

Genome GCF_002381265.1 (Bacilli); 4 of 5 orthologous groups present.

- DeoD, Purine-nucleoside phosphorylase (COG0813; EC 2.4.2.1): CNY62_RS10945 (WP_029092570.1, 235 aa)
  (1) a purine D-ribonucleoside + phosphate = a purine nucleobase + alpha-D-ribose 1-phosphate. (2) a purine 2'-deoxy-D-ribonucleoside + phosphate = a purine nucleobase + 2-deoxy-alpha-D-ribose 1-phosphate
- XapA, Purine nucleoside phosphorylase (COG0005; EC 2.4.2.1): CNY62_RS04640 (WP_029091858.1, 272 aa), CNY62_RS09720 (WP_029091176.1, 271 aa)
  (1) a purine D-ribonucleoside + phosphate = a purine nucleobase + alpha-D-ribose 1-phosphate. (2) a purine 2'-deoxy-D-ribonucleoside + phosphate = a purine nucleobase + 2-deoxy-alpha-D-ribose 1-phosphate
- Apt, Adenine/guanine phosphoribosyltransferases (COG0503; EC 2.4.2.7): CNY62_RS02015 (WP_029092311.1, 173 aa), CNY62_RS06150 (WP_069125033.1, 277 aa), CNY62_RS10830 (WP_029092590.1, 193 aa)
  AMP + diphosphate = 5-phospho-alpha-D-ribose 1-diphosphate + adenine
- HptA, Hypoxanthine-guanine phosphoribosyltransferase (COG0634; EC 2.4.2.8): CNY62_RS06220 (WP_029091273.1, 179 aa)
  IMP + diphosphate = hypoxanthine + 5-phospho-alpha-D-ribose 1-diphosphate
Not found in this genome: Hpt1 (COG2236)
